Gut microbiome atlas model msp_0260: Amino sugar and nucleotide sugar metabolism
Organism: Prevotella lascolaii (metagenomic species pangenome msp_0260)
19 reactions.
The model file names no subsystems; reactions are grouped by the subsystem or pathway that their identifiers have in BiGG, VMH, KEGG or MetaCyc, so a group may be only a fragment of its pathway.

reaction | equation | compartment | EC | gene rule | PMID
rxn00016: Hexosaminidase | H2O + Chitobiose → 2 N-Acetyl-D-glucosamine | cytosol | 3.2.1.52 | - | -
rxn06883: Protein-N(pai)-phosphohistidine:sugar N(pai)-phosphotransferase | H+ + N-Acetyl-D-glucosamine + Protein N-pros-phosphohistidine → N-Acetyl-D-glucosamine 6-phosphate + Protein histidine | cytosol | 2.7.1.69 | - | -
rxn01484: N-Acetyl-D-glucosamine-6-phosphate amidohydrolase | H2O + N-Acetyl-D-glucosamine 6-phosphate → Acetate + D-Glucosamine phosphate | cytosol | 3.5.1.25 | - | -
rxn00552: D-Glucosamine-6-phosphate ketol-isomerase(deaminating) | H2O + D-Glucosamine phosphate ⇌ NH3 + D-fructose-6-phosphate | cytosol | 3.5.99.6 | - | -
rxn01483: Acetyl-CoA:D-glucosamine-6-phosphate N-acetyltransferase | Acetyl-CoA + D-Glucosamine phosphate → CoA + H+ + N-Acetyl-D-glucosamine 6-phosphate | cytosol | 2.3.1.4 | - | -
rxn01485: D-Glucosamine 1-phosphate 1,6-phosphomutase | D-Glucosamine1-phosphate ⇌ D-Glucosamine phosphate | cytosol | 5.4.2.10, 5.4.2.2 | - | -
rxn14191: Protein-N(pai)-phosphohistidine:sugar N(pai)-phosphotransferase | N-Acetylmuramate + Protein N-pros-phosphohistidine ⇌ Protein histidine + MurNAc 6-phosphate | cytosol | 2.7.1.69 | - | -
rxn08044: N-acetylmuramate 6-phosphate hydrolase | H2O + MurNAc 6-phosphate → D-Lactate + N-Acetyl-D-glucosamine 6-phosphate | cytosol | 4.2.1.126 | - | -
rxn00827: CTP:N-acylneuraminate cytidylyltransferase | CTP + Neu5Ac → PPi + CMP-N-acetylneuraminate | cytosol | 2.7.7.43 | - | -
rxn01322: N-Acetylneuraminate pyruvate-lyase | Neu5Ac ⇌ Pyruvate + N-Acetyl-D-mannosamine | cytosol | 4.1.3.3 | - | -
rxn02943: CTP:N-acylneuraminate cytidylyltransferase | CTP + NeuNGc → PPi + CMP-NeuNGc | cytosol | 2.7.7.43 | - | -
rxn03638: Acetyl-CoA:D-glucosamine-1-phosphate N-acetyltransferase | Acetyl-CoA + D-Glucosamine1-phosphate → CoA + H+ + N-Acetyl-D-glucosamine1-phosphate | cytosol | 2.3.1.157, 2.3.1.4 | - | -
rxn00293: UTP:N-acetyl-alpha-D-glucosamine-1-phosphate uridylyltransferase | UTP + N-Acetyl-D-glucosamine1-phosphate ⇌ PPi + UDP-N-acetylglucosamine | cytosol | 2.7.7.23 | - | -
rxn00297: UDP-N-acetyl-D-glucosamine 2-epimerase | UDP-N-acetylglucosamine ⇌ UDP-N-acetyl-D-mannosamine | cytosol | 5.1.3.14 | - | -
rxn01953 | H2O + UDP-N-acetyl-D-mannosamine → UDP + N-Acetyl-D-mannosamine | cytosol | 3.1.4.-, 5.1.3.14 | - | -
rxn00461: Phosphoenolpyruvate:UDP-N-acetyl-D-glucosamine | UDP-N-acetylglucosamine + Phosphoenolpyruvate ⇌ Phosphate + H+ + UDP-N-acetylglucosamine enolpyruvate | cytosol | 2.5.1.7 | - | -
rxn02284: UDP-N-acetylmuramate:NADP+ oxidoreductase | NADH + H+ + UDP-N-acetylglucosamine enolpyruvate → NAD + UDP-MurNAc | cytosol | 1.1.1.158 | - | -
rxn02285: UDP-N-acetylmuramate:NADP+ oxidoreductase | NADPH + H+ + UDP-N-acetylglucosamine enolpyruvate → NADP + UDP-MurNAc | cytosol | 1.1.1.158 | - | -
rxn07476 | Undecaprenylphosphate + UDP-L-Ara4FN ⇌ UDP + Undecaprenyl phosphate alpha-L-Ara4FN | cytosol | 2.7.8.- | - | -